EMBL GEMs Paenibacillus swuensis DY6: Mannan Metabolism
Organism: Paenibacillus swuensis DY6
9 reactions and 3 genes.
The model file names no subsystems; reactions are grouped by the subsystem or pathway that their identifiers have in BiGG, VMH, KEGG or MetaCyc, so a group may be only a fragment of its pathway.

1. Hydrolysis of galactomannan (extracellular) (GALMAN600a_e)
   149 H2O + Galactomannan (n=600 repeat units mannose, alpha-1,4 man) -> 150 Galactomannan(n=4 repeat units mannose, alpha-1,4 man)  (extracellular space)
   Genes: WP_068610469.1

2. Hydrolysis of galactomannan (extracellular) (GALMAN600b_e)
   99 H2O + Galactomannan (n=600 repeat units mannose, alpha-1,4 man) -> 100 Galactomannan(n=6 repeat units mannose, alpha-1,4 man)  (extracellular space)
   Genes: WP_068610469.1

3. Hydrolysis of galactomannan (extracellular) (GALMAN600c_e)
   124 H2O + Galactomannan (n=600 repeat units mannose, alpha-1,4 man) -> 75 Galactomannan(n=4 repeat units mannose, alpha-1,4 man) + 50 Galactomannan(n=6 repeat units mannose, alpha-1,4 man)  (extracellular space)
   Genes: WP_068610469.1

4. Hydrolysis of glucomannan (extracellular) (GLCMAN600a_e)
   149 H2O + Glucomannan (n=600 repeat units, glc beta-1,4 man) -> 150 Glucomannan (n=4 repeat units, glc beta-1,4 man)  (extracellular space)
   Genes: WP_068610407.1 and WP_068610469.1

5. Hydrolysis of glucomannan (extracellular) (GLCMAN600b_e)
   99 H2O + Glucomannan (n=600 repeat units, glc beta-1,4 man) -> 100 Glucomannan (n=6 repeat units, glc beta-1,4 man)  (extracellular space)
   Genes: WP_068610407.1 and WP_068610469.1

6. Hydrolysis of glucomannan (extracellular) (GLCMAN600c_e)
   124 H2O + Glucomannan (n=600 repeat units, glc beta-1,4 man) -> 75 Glucomannan (n=4 repeat units, glc beta-1,4 man) + 50 Glucomannan (n=6 repeat units, glc beta-1,4 man)  (extracellular space)
   Genes: WP_068610407.1 and WP_068610469.1

7. Mannase (MANA3)
   H2O + Mannotetraose -> D-Mannose + Mannotriose (beta-1,4)  (cytosol)
   Genes: WP_068604742.1

8. Mannase (MANA2)
   H2O + Mannotriose (beta-1,4) -> D-Mannose + Mannobiose (beta-1,4)  (cytosol)
   Genes: WP_068604742.1

9. Mannase (MANA1)
   H2O + Mannobiose (beta-1,4) -> 2 D-Mannose  (cytosol)
   Genes: WP_068604742.1

Genes: WP_068610469.1, WP_068610407.1, WP_068604742.1